Biosynthesis of antibiotics in Zygosaccharomyces rouxii (part 3 of 3)
Subsystem of ecModel_batch_improved (Yeast-Species-GEMs, ec_Zygosaccharomyces_rouxii_GEM), a genome-scale metabolic model of Zygosaccharomyces rouxii. It holds 419 reactions and 176 genes.

277. UDP-N-acetylglucosamine diphosphorylase (r_1069), EC 2.7.7.23
   H+ + N-acetyl-alpha-D-glucosamine 1-phosphate + UTP -> diphosphate + UDP-N-acetyl-alpha-D-glucosamine  (cytoplasm)
   Genes: C5DPZ8_ZYGRC

278. UDP-N-acetylglucosamine diphosphorylase (reversible) (r_1069_REV), EC 2.7.7.23
   diphosphate + UDP-N-acetyl-alpha-D-glucosamine -> H+ + N-acetyl-alpha-D-glucosamine 1-phosphate + UTP  (cytoplasm)
   Genes: C5DPZ8_ZYGRC

279. phosphoacetylglucosamine mutase (reversible) (No1) (r_0882_REVNo1)
   N-acetyl-alpha-D-glucosamine 1-phosphate + 9.4482e-05 prot_C5DWY0 -> N-acetyl-D-glucosamine 6-phosphate  (cytoplasm)
   Genes: C5DWY0_ZYGRC

280. phosphoacetylglucosamine mutase (No1) (r_0882No1)
   N-acetyl-D-glucosamine 6-phosphate + 9.4482e-05 prot_C5DWY0 -> N-acetyl-alpha-D-glucosamine 1-phosphate  (cytoplasm)
   Genes: C5DWY0_ZYGRC

281. mevalonate kinase (UTP) (No1) (r_0738No1)
   (R)-mevalonate + UTP + 1.2684e-05 prot_C5DY09 -> (R)-5-phosphomevalonic acid + H+ + UDP  (cytoplasm)
   Genes: C5DY09_ZYGRC

282. phosphofructokinase (s7p) (No2) (r_0887No2)
   7.7809e-07 prot_C5DVS9 + pmet_r_0887 -> ADP + H+ + sedoheptulose 1,7-bisphosphate  (cytoplasm)
   Genes: C5DVS9_ZYGRC

283. phosphoglycerate mutase (reversible) (No2) (r_0893_REVNo2)
   5.2411e-07 prot_C5DTS1 + pmet_r_0893_REV -> 3-phosphonato-D-glycerate(3-)  (cytoplasm)
   Genes: C5DTS1_ZYGRC

284. malate dehydrogenase, cytoplasmic (reversible) (No1) (r_0714_REVNo1)
   H+ + NADH + oxaloacetate + 6.101e-08 prot_C5DSS7 -> (S)-malate + NAD  (cytoplasm)
   Genes: C5DSS7_ZYGRC

285. arginase (No1) (r_0206No1)
   H2O + L-arginine + 5.1728e-07 prot_C5DY65 -> ornithine + urea  (cytoplasm)
   Genes: C5DY65_ZYGRC

286. ornithine carbamoyltransferase (r_0816), EC 2.1.3.3
   carbamoyl phosphate + ornithine -> H+ + L-citrulline + phosphate  (cytoplasm)
   Genes: C5E0S0_ZYGRC

287. ornithine decarboxylase (r_0817), EC 4.1.1.17
   H+ + ornithine -> CO2 + putrescine  (cytoplasm)
   Genes: C5DS19_ZYGRC

288. aspartate transaminase (reversible) (No2) (r_0216_REVNo2)
   4.8393e-07 prot_C5DZC7 + pmet_r_0216_REV -> 2-oxoglutarate + L-aspartate  (cytoplasm)
   Genes: C5DZC7_ZYGRC

289. aspartate transaminase (No2) (r_0216No2)
   pmet_r_0216 + 8.6266e-07 prot_C5DZC7 -> L-glutamate + oxaloacetate  (cytoplasm)
   Genes: C5DZC7_ZYGRC

290. phosphoserine phosphatase (L-serine) (r_0917), EC 3.1.3.3
   3-phospho-serine + H2O -> L-serine + phosphate  (cytoplasm)
   Genes: C5DX25_ZYGRC

291. ribulose 5-phosphate 3-epimerase (reversible) (No1) (r_0984_REVNo1)
   D-xylulose 5-phosphate + 2.1368e-07 prot_C5DV34 -> D-ribulose 5-phosphate  (cytoplasm)
   Genes: C5DV34_ZYGRC

292. ribulose 5-phosphate 3-epimerase (No1) (r_0984No1)
   D-ribulose 5-phosphate + 2.1368e-07 prot_C5DV34 -> D-xylulose 5-phosphate  (cytoplasm)
   Genes: C5DV34_ZYGRC

293. phosphopentomutase (reversible) (r_0907_REV), EC 5.4.2.2, 5.4.2.7
   ribose-5-phosphate -> alpha-D-ribose 1-phosphate(2-)  (cytoplasm)
   Genes: C5DZ94_ZYGRC or ZYRO0G14212g [C5E0N3_ZYGRC]

294. phosphopentomutase (r_0907), EC 5.4.2.2, 5.4.2.7
   alpha-D-ribose 1-phosphate(2-) -> ribose-5-phosphate  (cytoplasm)
   Genes: C5DZ94_ZYGRC or ZYRO0G14212g [C5E0N3_ZYGRC]

295. ribose-5-phosphate isomerase (reversible) (r_0982_REV), EC 5.3.1.6
   ribose-5-phosphate -> D-ribulose 5-phosphate  (cytoplasm)
   Genes: C5E421_ZYGRC

296. phosphoribosylpyrophosphate amidotransferase (No1) (r_0915No1)
   H2O + L-glutamine + PRPP + 0.0023148 prot_C5DVJ1 -> 5-phosphoribosylamine + diphosphate + L-glutamate  (cytoplasm)
   Genes: C5DVJ1_ZYGRC

297. isopentenyl-diphosphate D-isomerase (r_0667), EC 5.3.3.2
   isopentenyl diphosphate -> prenyl diphosphate(3-)  (cytoplasm)
   Genes: C5DY75_ZYGRC

298. isopentenyl-diphosphate D-isomerase (reversible) (r_0667_REV), EC 5.3.3.2
   prenyl diphosphate(3-) -> isopentenyl diphosphate  (cytoplasm)
   Genes: C5DY75_ZYGRC

299. mevalonate kinase (ctp) (No1) (r_0736No1)
   (R)-mevalonate + CTP + 1.2684e-05 prot_C5DY09 -> (R)-5-phosphomevalonic acid + CDP + H+  (cytoplasm)
   Genes: C5DY09_ZYGRC

300. nucleoside diphosphate kinase (No1) (r_0795No1)
   ATP + CDP + 1.3323e-07 prot_C5DWY9 -> ADP + CTP  (cytoplasm)
   Genes: C5DWY9_ZYGRC

301. mevalonate kinase (gtp) (No1) (r_0737No1)
   (R)-mevalonate + GTP + 1.2684e-05 prot_C5DY09 -> (R)-5-phosphomevalonic acid + GDP + H+  (cytoplasm)
   Genes: C5DY09_ZYGRC

302. acetyl-CoA synthetase (No2) (r_0112No2)
   pmet_r_0112 + 4.1708e-06 prot_C5DYN3 -> acetyl-CoA + AMP + diphosphate  (cytoplasm)
   Genes: C5DYN3_ZYGRC

303. L-aminoadipate-semialdehyde dehydrogenase (NADPH) (r_0678), EC 1.2.1.31, 1.2.1.95, 2.7.8.7
   ATP + H+ + L-2-aminoadipate + NADPH -> AMP + diphosphate + L-allysine + NADP(+)  (cytoplasm)
   Genes: C5DUG5_ZYGRC and C5DPD8_ZYGRC

304. mitochondrial alcohol dehydrogenase (r_0165), EC 1.1.1.1
   acetaldehyde + H+ + NADH -> ethanol + NAD  (mitochondrion)
   Genes: ZYRO0C12562g [C5DTZ6_ZYGRC] or ZYRO0G03410g [C5DZD3_ZYGRC] or ZYRO0C12562g [C5DTZ6_ZYGRC]

305. aldehyde dehydrogenase (2-methylbutanol, NAD) (r_0167), EC 1.1.1.1
   2-methylbutanal + H+ + NADH -> 2-methylbutanol + NAD  (mitochondrion)
   Genes: ZYRO0C12562g [C5DTZ6_ZYGRC] or ZYRO0G03410g [C5DZD3_ZYGRC] or ZYRO0C12562g [C5DTZ6_ZYGRC]

306. aldehyde dehydrogenase (2-phenylethanol, NAD) (r_0170), EC 1.1.1.1
   H+ + NADH + phenylacetaldehyde -> 2-phenylethanol + NAD  (mitochondrion)
   Genes: ZYRO0C12562g [C5DTZ6_ZYGRC] or ZYRO0G03410g [C5DZD3_ZYGRC] or ZYRO0C12562g [C5DTZ6_ZYGRC]

307. aldehyde dehydrogenase (2-phenylethanol, NADP) (r_0171), EC 1.1.1.2
   H+ + NADPH + phenylacetaldehyde -> 2-phenylethanol + NADP(+)  (cytoplasm)
   Genes: ZYRO0G10318g [C5E073_ZYGRC]

308. aldehyde dehydrogenase (acetylaldehyde, NAD) (r_0174), EC 1.2.1.5
   acetaldehyde + H2O + NAD -> acetate + 2 H+ + NADH  (mitochondrion)
   Genes: C5DSI8_ZYGRC or C5DTH7_ZYGRC

309. aldehyde dehydrogenase (indole-3-acetaldehyde, NAD) (r_0176), EC 1.2.1.5
   H2O + indol-3-ylacetaldehyde + NAD -> 2 H+ + indole-3-acetate + NADH  (mitochondrion)
   Genes: C5DSI8_ZYGRC or C5DTH7_ZYGRC

310. aldehyde dehydrogenase (isoamyl alcohol, NAD) (r_0180), EC 1.1.1.1
   3-methylbutanal + H+ + NADH -> isoamylol + NAD  (mitochondrion)
   Genes: ZYRO0C12562g [C5DTZ6_ZYGRC] or ZYRO0G03410g [C5DZD3_ZYGRC] or ZYRO0C12562g [C5DTZ6_ZYGRC]

311. aldehyde dehydrogenase (isobutyl alcohol, NAD) (r_0183), EC 1.1.1.1
   H+ + isobutyraldehyde + NADH -> isobutanol + NAD  (mitochondrion)
   Genes: ZYRO0C12562g [C5DTZ6_ZYGRC] or ZYRO0G03410g [C5DZD3_ZYGRC] or ZYRO0C12562g [C5DTZ6_ZYGRC]

312. aldehyde dehydrogenase (tryptophol, NAD) (r_0187), EC 1.1.1.1
   H+ + indol-3-ylacetaldehyde + NADH -> NAD + tryptophol  (mitochondrion)
   Genes: ZYRO0C12562g [C5DTZ6_ZYGRC] or ZYRO0G03410g [C5DZD3_ZYGRC] or ZYRO0C12562g [C5DTZ6_ZYGRC]

313. Aminobutyraldehyde dehydrogenase (r_0201), EC 1.2.1.5
   4-aminobutanal + H2O + NAD -> gamma-aminobutyrate + 2 H+ + NADH  (mitochondrion)
   Genes: C5DSI8_ZYGRC or C5DTH7_ZYGRC

314. C-4 methyl sterol oxidase (r_0238), EC 1.14.13.72
   4alpha-methylzymosterol + H+ + NADPH + oxygen -> H2O + NADP(+) + zymosterol intermediate 1a  (cytoplasm)
   Genes: C5DRE2_ZYGRC or C5DRE2_ZYGRC

315. C-4 methyl sterol oxidase (r_0239), EC 1.14.13.72
   H+ + NADPH + oxygen + zymosterol intermediate 1a -> 2 H2O + NADP(+) + zymosterol intermediate 1b  (cytoplasm)
   Genes: C5DRE2_ZYGRC or C5DRE2_ZYGRC

316. C-4 methyl sterol oxidase (r_0240), EC 1.14.13.72
   H+ + NADPH + oxygen + zymosterol intermediate 1b -> H2O + NADP(+) + zymosterol intermediate 1c  (cytoplasm)
   Genes: C5DRE2_ZYGRC or C5DRE2_ZYGRC

317. C-5 sterol desaturase (r_0242), EC 1.14.19.20
   episterol + H+ + NADPH + oxygen -> ergosta-5,7,24(28)-trien-3beta-ol + 2 H2O + NADP(+)  (cytoplasm)
   Genes: C5DX93_ZYGRC

318. C-22 sterol desaturase (NADP) (r_0233), EC 1.14.19.41
   ergosta-5,7,24(28)-trien-3beta-ol + H+ + NADPH + oxygen -> ergosta-5,7,22,24(28)-tetraen-3beta-ol + 2 H2O + NADP(+)  (cytoplasm)
   Genes: C5E4H6_ZYGRC

319. C-s24 sterol reductase (r_0244), EC 1.3.1.71
   ergosta-5,7,22,24(28)-tetraen-3beta-ol + H+ + NADPH -> ergosterol + NADP(+)  (endoplasmic reticulum)
   Genes: C5E068_ZYGRC

320. cysteine synthase (r_0312), EC 2.5.1.47, 2.5.1.49
   hydrogen sulfide + O-acetyl-L-serine -> acetate + H+ + L-cysteine  (cytoplasm)
   Genes: C5E1M5_ZYGRC

321. L-allo-threonine aldolase (r_0675), EC 4.1.2.48
   L-allothreonine -> acetaldehyde + L-glycine  (cytoplasm)
   Genes: C5DXJ1_ZYGRC

322. L-threonine deaminase (r_0692), EC 4.3.1.17, 4.3.1.19
   L-threonine -> 2-oxobutanoate + ammonium  (cytoplasm)
   Genes: C5DZ64_ZYGRC or ZYRO0F15774g [C5DYU2_ZYGRC]

323. squalene epoxidase (NAD) (r_1010), EC 1.14.14.17
   H+ + NADH + oxygen + squalene -> (S)-2,3-epoxysqualene + H2O + NAD  (endoplasmic reticulum)
   Genes: C5DRS7_ZYGRC

324. squalene epoxidase (NADP) (r_1011), EC 1.14.14.17
   H+ + NADPH + oxygen + squalene -> (S)-2,3-epoxysqualene + H2O + NADP(+)  (endoplasmic reticulum)
   Genes: C5DRS7_ZYGRC

325. threonine aldolase (r_1040), EC 4.1.2.48
   L-threonine -> acetaldehyde + L-glycine  (cytoplasm)
   Genes: C5DXJ1_ZYGRC

326. 3-oxoacyl-ACP reductase (3-hydroxybutanoyl-ACP) (r_2145), EC 1.1.1.100
   H+ + NADPH + acetoacetyl-ACP -> NADP(+) + 3-hydroxybutanoyl-ACP  (mitochondrion)
   Genes: C5E4J9_ZYGRC

327. 3-oxoacyl-ACP reductase (3-hydroxyhexanoyl-ACP) (r_2146), EC 1.1.1.100
   H+ + NADPH + 3-oxo-hexanoyl-ACP -> NADP(+) + 3-hydroxyhexanoyl-ACP  (mitochondrion)
   Genes: C5E4J9_ZYGRC

328. 3-oxoacyl-ACP reductase (3-hydroxyoctanoyl-ACP) (r_2147), EC 1.1.1.100
   H+ + NADPH + 3-oxo-octanoyl-ACP -> NADP(+) + 3-hydroxyoctanoyl-ACP  (mitochondrion)
   Genes: C5E4J9_ZYGRC

329. acetyl-CoA C-acyltransferase (acetyl-CoA) (r_2283), EC 2.3.1.16
   CoA + acetoacetyl-CoA -> 2 acetyl-CoA  (peroxisome)
   Genes: C5DSG5_ZYGRC

330. acetyl-CoA C-acyltransferase (butanoyl-CoA) (r_2284), EC 2.3.1.16
   CoA + 3-oxohexanoyl-CoA -> acetyl-CoA + butanoyl-CoA  (peroxisome)
   Genes: C5DSG5_ZYGRC

331. acetyl-CoA C-acyltransferase (hexanoyl-CoA) (r_2285), EC 2.3.1.16
   CoA + 3-oxooctanoyl-CoA -> acetyl-CoA + hexanoyl-CoA  (peroxisome)
   Genes: C5DSG5_ZYGRC

332. acetyl-CoA C-acyltransferase (stearoyl-CoA) (r_2286), EC 2.3.1.16
   CoA + 3-oxoicosanoyl-CoA -> acetyl-CoA + stearoyl-CoA  (peroxisome)
   Genes: C5DSG5_ZYGRC

333. acetyl-CoA C-acyltransferase (icosanoyl-CoA) (r_2287), EC 2.3.1.16
   CoA + 3-oxodocosanoyl-CoA -> acetyl-CoA + icosanoyl-CoA  (peroxisome)
   Genes: C5DSG5_ZYGRC

334. acetyl-CoA C-acyltransferase (docosanoyl-CoA) (r_2288), EC 2.3.1.16
   CoA + 3-oxotetracosanoyl-CoA -> acetyl-CoA + docosanoyl-CoA  (peroxisome)
   Genes: C5DSG5_ZYGRC

335. acetyl-CoA C-acyltransferase (cis-tetradec-7-enoyl-CoA) (r_2289), EC 2.3.1.16
   CoA + 3-oxo-cis-hexadec-9-enoyl-CoA -> acetyl-CoA + cis-tetradec-7-enoyl-CoA  (peroxisome)
   Genes: C5DSG5_ZYGRC

336. acetyl-CoA C-acyltransferase (cis-dodec-5-enoyl-CoA) (r_2290), EC 2.3.1.16
   CoA + 3-oxo-cis-tetradec-7-enoyl-CoA -> acetyl-CoA + cis-dodec-5-enoyl-CoA  (peroxisome)
   Genes: C5DSG5_ZYGRC

337. acetyl-CoA C-acyltransferase (cis-dec-3-enoyl-CoA) (r_2291), EC 2.3.1.16
   CoA + 3-oxo-cis-dodec-5-enoyl-CoA -> acetyl-CoA + cis-dec-3-enoyl-CoA  (peroxisome)
   Genes: C5DSG5_ZYGRC

338. acetyl-CoA C-acyltransferase (cis-hexadec-7-enoyl-CoA) (r_2292), EC 2.3.1.16
   CoA + 3-oxo-cis-octadec-9-enoyl-CoA -> acetyl-CoA + cis-hexadec-7-enoyl-CoA  (peroxisome)
   Genes: C5DSG5_ZYGRC

339. acetyl-CoA C-acyltransferase (cis-tetradec-5-enoyl-CoA) (r_2293), EC 2.3.1.16
   CoA + 3-oxo-cis-hexadec-7-enoyl-CoA -> acetyl-CoA + cis-tetradec-5-enoyl-CoA  (peroxisome)
   Genes: C5DSG5_ZYGRC

340. acetyl-CoA C-acyltransferase (cis-dodec-3-enoyl-CoA) (r_2294), EC 2.3.1.16
   CoA + 3-oxo-cis-tetradec-5-enoyl-CoA -> acetyl-CoA + cis-dodec-3-enoyl-CoA  (peroxisome)
   Genes: C5DSG5_ZYGRC

341. 2-deoxy-D-arabino-heptulosonate 7-phosphate synthetase (No1) (r_0020No1)
   D-erythrose 4-phosphate [mitochondrion] + H2O [mitochondrion] + phosphoenolpyruvate [mitochondrion] + 2.3742e-05 prot_C5DX11 [cytoplasm] -> 7-phospho-2-dehydro-3-deoxy-D-arabino-heptonic acid [mitochondrion] + phosphate [mitochondrion]
   Genes: C5DX11_ZYGRC

342. 2-oxo-4-methyl-3-carboxypentanoate decarboxylation (No1) (r_0029No1)
   (2S)-2-isopropyl-3-oxosuccinate + H+ + 2.2474e-07 prot_C5E1Q1 -> 4-methyl-2-oxopentanoate + CO2  (cytoplasm)
   Genes: C5E1Q1_ZYGRC

343. 2-oxo-4-methyl-3-carboxypentanoate decarboxylation (No1) (r_0030No1)
   (2S)-2-isopropyl-3-oxosuccinate [mitochondrion] + H+ [mitochondrion] + 2.2474e-07 prot_C5E1Q1 [cytoplasm] -> 4-methyl-2-oxopentanoate [mitochondrion] + CO2 [mitochondrion]
   Genes: C5E1Q1_ZYGRC

344. acetyl-CoA synthetase nuclear (arm) (arm_r_0114)
   acetate + ATP + CoA -> pmet_r_0114  (nucleus)
   Genes: C5DSJ7_ZYGRC or C5DYN3_ZYGRC

345. acetyl-CoA synthetase nuclear (No1) (r_0114No1)
   4.1708e-06 prot_C5DSJ7 [cytoplasm] + pmet_r_0114 [nucleus] -> acetyl-CoA [nucleus] + AMP [nucleus] + diphosphate [nucleus]
   Genes: C5DSJ7_ZYGRC

346. homocitrate synthase (r_0543), EC 2.3.3.14
   2-oxoglutarate + acetyl-CoA + H2O -> CoA + H+ + homocitrate  (nucleus)
   Genes: C5DTL1_ZYGRC or C5DTL1_ZYGRC

347. acetyl-CoA synthetase nuclear (No2) (r_0114No2)
   4.1708e-06 prot_C5DYN3 [cytoplasm] + pmet_r_0114 [nucleus] -> acetyl-CoA [nucleus] + AMP [nucleus] + diphosphate [nucleus]
   Genes: C5DYN3_ZYGRC

348. adenylate kinase (No1) (r_0148No1)
   AMP + ATP + 5.5556e-06 prot_C5DYB2 -> 2 ADP  (cytoplasm)
   Genes: C5DYB2_ZYGRC

349. aldehyde dehydrogenase (2-phenylethanol, NAD) (arm) (arm_r_0169)
   H+ + NADH + phenylacetaldehyde -> pmet_r_0169  (cytoplasm)
   Genes: ZYRO0C12562g [C5DTZ6_ZYGRC] or ZYRO0G03410g [C5DZD3_ZYGRC] or ZYRO0C12562g [C5DTZ6_ZYGRC] or C5DYB4_ZYGRC

350. aldehyde dehydrogenase (2-phenylethanol, NAD) (No1) (r_0169No1)
   8.0515e-06 prot_C5DTZ6 + pmet_r_0169 -> 2-phenylethanol + NAD  (cytoplasm)
   Genes: ZYRO0C12562g [C5DTZ6_ZYGRC]

351. aldehyde dehydrogenase (2-phenylethanol, NAD) (No2) (r_0169No2)
   8.0515e-06 prot_C5DZD3 + pmet_r_0169 -> 2-phenylethanol + NAD  (cytoplasm)
   Genes: ZYRO0G03410g [C5DZD3_ZYGRC]

352. aldehyde dehydrogenase (2-phenylethanol, NAD) (No3) (r_0169No3)
   8.0515e-06 prot_C5DYB4 + pmet_r_0169 -> 2-phenylethanol + NAD  (cytoplasm)
   Genes: ZYRO0C12562g [C5DTZ6_ZYGRC]

353. catalase (arm) (arm_r_0255)
   2 hydrogen peroxide -> pmet_r_0255  (cytoplasm)
   Genes: ZYRO0C17842g [C5DUL9_ZYGRC] or ZYRO0G22462g [C5E1N5_ZYGRC]

354. catalase (No1) (r_0255No1)
   pmet_r_0255 + 2.0129e-05 prot_C5DUL9 -> 2 H2O + oxygen  (cytoplasm)
   Genes: ZYRO0C17842g [C5DUL9_ZYGRC]

355. catalase (No2) (r_0255No2)
   pmet_r_0255 + 2.0129e-05 prot_C5E1N5 -> 2 H2O + oxygen  (cytoplasm)
   Genes: ZYRO0G22462g [C5E1N5_ZYGRC]

356. catalase (arm) (arm_r_0256)
   2 hydrogen peroxide -> pmet_r_0256  (peroxisome)
   Genes: C5DXX0_ZYGRC or ZYRO0E10318g [C5E502_ZYGRC] or ZYRO0E10318g [C5E502_ZYGRC]

357. catalase (No1) (r_0256No1)
   pmet_r_0256 [peroxisome] + 2.2222e-09 prot_C5DXX0 [cytoplasm] -> 2 H2O [peroxisome] + oxygen [peroxisome]
   Genes: C5DXX0_ZYGRC

358. catalase (No2) (r_0256No2)
   pmet_r_0256 [peroxisome] + 2.2222e-09 prot_C5E502 [cytoplasm] -> 2 H2O [peroxisome] + oxygen [peroxisome]
   Genes: ZYRO0E10318g [C5E502_ZYGRC]

359. formaldehyde dehydrogenase (No1) (r_0443No1)
   formaldehyde + glutathione + NAD + 3.1458e-06 prot_C5DYB4 -> H+ + NADH + S-formylglutathione  (cytoplasm)
   Genes: C5DYB4_ZYGRC

360. hexokinase (D-fructose:ATP) (arm) (arm_r_0533)
   ATP + D-fructose -> pmet_r_0533  (cytoplasm)
   Genes: C5DS77_ZYGRC or C5E4Z1_ZYGRC

361. hexokinase (D-fructose:ATP) (No1) (r_0533No1)
   pmet_r_0533 + 4.9781e-06 prot_C5DS77 -> ADP + D-fructose 6-phosphate + H+  (cytoplasm)
   Genes: C5DS77_ZYGRC

362. hexokinase (D-fructose:ATP) (No2) (r_0533No2)
   pmet_r_0533 + 4.9781e-06 prot_C5E4Z1 -> ADP + D-fructose 6-phosphate + H+  (cytoplasm)
   Genes: C5E4Z1_ZYGRC

363. hexokinase (D-glucose:ATP) (arm) (arm_r_0534)
   ATP + D-glucose -> pmet_r_0534  (cytoplasm)
   Genes: C5DS77_ZYGRC or ZYRO0F17864g [C5DZ34_ZYGRC] or C5E4Z1_ZYGRC

364. hexokinase (D-glucose:ATP) (No1) (r_0534No1)
   4.9781e-06 prot_C5DS77 + pmet_r_0534 -> ADP + D-glucose 6-phosphate + H+  (cytoplasm)
   Genes: C5DS77_ZYGRC

365. hexokinase (D-glucose:ATP) (No2) (r_0534No2)
   pmet_r_0534 + 4.9781e-06 prot_C5DZ34 -> ADP + D-glucose 6-phosphate + H+  (cytoplasm)
   Genes: ZYRO0F17864g [C5DZ34_ZYGRC]

366. hexokinase (D-glucose:ATP) (No3) (r_0534No3)
   4.9781e-06 prot_C5E4Z1 + pmet_r_0534 -> ADP + D-glucose 6-phosphate + H+  (cytoplasm)
   Genes: C5E4Z1_ZYGRC

367. hexokinase (D-mannose:ATP) (arm) (arm_r_0535)
   ATP + D-mannose -> pmet_r_0535  (cytoplasm)
   Genes: C5DS77_ZYGRC or C5E4Z1_ZYGRC

368. hexokinase (D-mannose:ATP) (No1) (r_0535No1)
   4.9781e-06 prot_C5DS77 + pmet_r_0535 -> ADP + D-mannose 6-phosphate + H+  (cytoplasm)
   Genes: C5DS77_ZYGRC

369. hexokinase (D-mannose:ATP) (No2) (r_0535No2)
   4.9781e-06 prot_C5E4Z1 + pmet_r_0535 -> ADP + D-mannose 6-phosphate + H+  (cytoplasm)
   Genes: C5E4Z1_ZYGRC

370. isocitrate dehydrogenase (NADP+), peroxisomal (arm) (arm_r_0661)
   isocitrate + NADP(+) -> pmet_r_0661  (peroxisome)
   Genes: ZYRO0E05016g [C5E4D4_ZYGRC] or C5DRZ2_ZYGRC

371. isocitrate dehydrogenase (NADP+), peroxisomal (No1) (r_0661No1)
   4.7646e-06 prot_C5E4D4 [cytoplasm] + pmet_r_0661 [peroxisome] -> 2-oxoglutarate [peroxisome] + CO2 [peroxisome] + NADPH [peroxisome]
   Genes: ZYRO0E05016g [C5E4D4_ZYGRC]

372. aspartate transaminase (No1) (r_0218No1)
   2-oxoglutarate [peroxisome] + L-aspartate [peroxisome] + 8.6266e-07 prot_C5DRL3 [cytoplasm] -> L-glutamate [peroxisome] + oxaloacetate [peroxisome]
   Genes: C5DRL3_ZYGRC

373. tyrosine transaminase (No1) (r_1065No1)
   3-(4-hydroxyphenyl)pyruvate [peroxisome] + L-glutamate [peroxisome] + 1.9841e-05 prot_C5DRL3 [cytoplasm] -> 2-oxoglutarate [peroxisome] + L-tyrosine [peroxisome]
   Genes: C5DRL3_ZYGRC

374. L-erythro-4-hydroxyglutamate:2-oxoglutarate aminotransferase (No1) (r_0683No1)
   2-oxoglutarate [peroxisome] + erythro-4-hydroxy-L-glutamic acid [peroxisome] + 8.6266e-07 prot_C5DRL3 [cytoplasm] -> 4-hydroxy-2-oxoglutarate [peroxisome] + L-glutamate [peroxisome]
   Genes: C5DRL3_ZYGRC

375. aspartate transaminase (reversible) (No1) (r_0218_REVNo1)
   L-glutamate [peroxisome] + oxaloacetate [peroxisome] + 4.8393e-07 prot_C5DRL3 [cytoplasm] -> 2-oxoglutarate [peroxisome] + L-aspartate [peroxisome]
   Genes: C5DRL3_ZYGRC

376. malate dehydrogenase, peroxisomal (reversible) (r_0715_REV), EC 1.1.1.37
   H+ + NADH + oxaloacetate -> (S)-malate + NAD  (peroxisome)
   Genes: C5DQ43_ZYGRC

377. malate dehydrogenase, peroxisomal (r_0715), EC 1.1.1.37
   (S)-malate + NAD -> H+ + NADH + oxaloacetate  (peroxisome)
   Genes: C5DQ43_ZYGRC

378. isocitrate dehydrogenase (NADP+), peroxisomal (No2) (r_0661No2)
   4.7646e-06 prot_C5DRZ2 [cytoplasm] + pmet_r_0661 [peroxisome] -> 2-oxoglutarate [peroxisome] + CO2 [peroxisome] + NADPH [peroxisome]
   Genes: C5DRZ2_ZYGRC

379. L-hydroxyproline reductase (NADP) (No1) (r_0687No1)
   1-pyrroline-3-hydroxy-5-carboxylic acid + 2 H+ + NADPH + 4.0026e-07 prot_C5DUV8 -> L-proline + NADP(+)  (cytoplasm)
   Genes: C5DUV8_ZYGRC

380. L-threonine deaminase (No1) (r_0693No1)
   L-threonine [mitochondrion] + 9.6787e-07 prot_C5DQT2 [cytoplasm] -> 2-oxobutanoate [mitochondrion] + ammonium [mitochondrion]
   Genes: C5DQT2_ZYGRC

381. 2-aceto-2-hydroxybutanoate synthase (r_0016), EC 2.2.1.6
   2-oxobutanoate + H+ + pyruvate -> (S)-2-acetyl-2-hydroxybutanoate + CO2  (mitochondrion)
   Genes: (C5E4D3_ZYGRC and C5E1C9_ZYGRC) or C5E1C9_ZYGRC

382. ketol-acid reductoisomerase (2-aceto-2-hydroxybutanoate) (No1) (r_0669No1)
   (S)-2-acetyl-2-hydroxybutanoate [mitochondrion] + H+ [mitochondrion] + NADPH [mitochondrion] + 0.00039683 prot_C5DRF8 [cytoplasm] -> (2R,3R)-2,3-dihydroxy-3-methylpentanoate [mitochondrion] + NADP(+) [mitochondrion]
   Genes: C5DRF8_ZYGRC

383. dihydroxy-acid dehydratase (2,3-dihydroxy-3-methylpentanoate) (r_0353), EC 4.2.1.9
   (2R,3R)-2,3-dihydroxy-3-methylpentanoate -> (S)-3-methyl-2-oxopentanoate + H2O  (mitochondrion)
   Genes: C5E0C7_ZYGRC or C5E0C7_ZYGRC

384. lanosterol synthase (No1) (r_0698No1)
   (S)-2,3-epoxysqualene + 7.6947e-07 prot_C5DVX4 -> lanosterol  (cytoplasm)
   Genes: C5DVX4_ZYGRC

385. cytochrome P450 lanosterol 14-alpha-demethylase (NADP) (r_0317), EC 1.14.13.70, 1.6.2.4
   2 H+ + lanosterol + 3 NADPH + 3 oxygen -> 4,4-dimethyl-5alpha-cholesta-8,14,24-trien-3beta-ol + formate + 4 H2O + 3 NADP(+)  (cytoplasm)
   Genes: C5DWE0_ZYGRC and C5E0Y2_ZYGRC

386. C-14 sterol reductase (r_0231), EC 1.3.1.70
   4,4-dimethyl-5alpha-cholesta-8,14,24-trien-3beta-ol + H+ + NADPH -> 14-demethyllanosterol + NADP(+)  (cytoplasm)
   Genes: C5DRA2_ZYGRC

387. C-4 sterol methyl oxidase (4,4-dimethylzymosterol) (r_0241), EC 1.14.13.72
   14-demethyllanosterol + 3 H+ + 3 NADPH + 3 oxygen -> 4beta-methylzymosterol-4alpha-carboxylic acid + 4 H2O + 3 NADP(+)  (cytoplasm)
   Genes: C5DRE2_ZYGRC or C5DRE2_ZYGRC

388. C-3 sterol dehydrogenase (4-methylzymosterol) (r_0235), EC 1.1.1.170
   4beta-methylzymosterol-4alpha-carboxylic acid + NAD -> 3-dehydro-4-methylzymosterol + CO2 + H+ + NADH  (cytoplasm)
   Genes: C5E084_ZYGRC

389. nucleoside diphosphate kinase (No1) (r_0796No1)
   ATP + dADP + 1.3323e-07 prot_C5DWY9 -> ADP + dATP  (cytoplasm)
   Genes: C5DWY9_ZYGRC

390. nucleoside diphosphate kinase (No1) (r_0797No1)
   ATP + dCDP + 1.3323e-07 prot_C5DWY9 -> ADP + dCTP  (cytoplasm)
   Genes: C5DWY9_ZYGRC

391. nucleoside diphosphate kinase (No1) (r_0798No1)
   ATP + dGDP + 1.3323e-07 prot_C5DWY9 -> ADP + dGTP  (cytoplasm)
   Genes: C5DWY9_ZYGRC

392. nucleoside diphosphate kinase (No1) (r_0799No1)
   ATP + dTDP + 2.0886e-05 prot_C5DWY9 -> ADP + dTTP  (cytoplasm)
   Genes: C5DWY9_ZYGRC

393. nucleoside diphosphate kinase (No1) (r_0800No1)
   ATP + GDP + 1.3323e-07 prot_C5DWY9 -> ADP + GTP  (cytoplasm)
   Genes: C5DWY9_ZYGRC

394. nucleoside diphosphate kinase (No1) (r_0801No1)
   ATP + IDP + 1.3323e-07 prot_C5DWY9 -> ADP + ITP  (cytoplasm)
   Genes: C5DWY9_ZYGRC

395. nucleoside-diphosphate kinase (ATP:UDP) (No1) (r_0811No1)
   ATP + UDP + 1.3323e-07 prot_C5DWY9 -> ADP + UTP  (cytoplasm)
   Genes: C5DWY9_ZYGRC

396. proline oxidase (NAD) (No1) (r_0940No1)
   FAD [mitochondrion] + L-proline [mitochondrion] + 0.00015319 prot_C5DYL4 [cytoplasm] -> 1-pyrroline-5-carboxylate [mitochondrion] + FADH2 [mitochondrion]
   Genes: C5DYL4_ZYGRC

397. pyrroline-5-carboxylate reductase (No1) (r_0957No1)
   1-pyrroline-5-carboxylate + 2 H+ + NADPH + 4.0026e-07 prot_C5DUV8 -> L-proline + NADP(+)  (cytoplasm)
   Genes: C5DUV8_ZYGRC

398. pyruvate dehydrogenase (No1) (r_0961No1)
   CoA [mitochondrion] + NAD [mitochondrion] + pyruvate [mitochondrion] + 3.9739e-06 prot_C5DXA8 [cytoplasm] + 3.9739e-06 prot_C5DP81 [cytoplasm] + 3.9739e-06 prot_C5DQ72 [cytoplasm] + 3.9739e-06 prot_C5DSP9 [cytoplasm] -> acetyl-CoA [mitochondrion] + CO2 [mitochondrion] + NADH [mitochondrion]
   Genes: C5DQ72_ZYGRC and C5DSP9_ZYGRC and C5DXA8_ZYGRC and C5DP81_ZYGRC

399. S-adenosyl-methionine delta-24-sterol-c-methyltransferase (No1) (r_0986No1)
   S-adenosyl-L-methionine + zymosterol + 0.025253 prot_C5DW78 -> fecosterol + H+ + S-adenosyl-L-homocysteine  (cytoplasm)
   Genes: C5DW78_ZYGRC

400. sulfate adenylyltransferase (No1) (r_1025No1)
   ATP + H+ + sulphate + 0.00018643 prot_C5E0E3 -> 5'-adenylyl sulfate + diphosphate  (cytoplasm)
   Genes: MET3 [C5E0E3_ZYGRC]

401. tetrahydrofolate aminomethyltransferase (No1) (r_1030No1)
   5,10-methenyl-THF [mitochondrion] + H2O [mitochondrion] + 3.0899e-07 prot_C5DPI0 [cytoplasm] + 3.0899e-07 prot_C5DSK7 [cytoplasm] + 3.0899e-07 prot_C5DXA8 [cytoplasm] + 3.0899e-07 prot_C5E4R6 [cytoplasm] -> 5-formyltetrahydrofolic acid [mitochondrion] + H+ [mitochondrion]
   Genes: C5DSK7_ZYGRC and C5DPI0_ZYGRC and C5DXA8_ZYGRC and C5E4R6_ZYGRC

402. citrate to cis-aconitate(3-), cytoplasmic (arm) (arm_r_0303)
   citrate -> pmet_r_0303  (cytoplasm)
   Genes: C5DUM4_ZYGRC or C5E1M3_ZYGRC

403. citrate to cis-aconitate(3-), cytoplasmic (No1) (r_0303No1)
   1.382e-10 prot_C5DUM4 + pmet_r_0303 -> cis-aconitate + H2O  (cytoplasm)
   Genes: C5DUM4_ZYGRC

404. cis-aconitate(3-) to isocitrate (arm) (arm_r_2305)
   cis-aconitate + H2O -> pmet_r_2305  (cytoplasm)
   Genes: C5DUM4_ZYGRC or C5E1M3_ZYGRC

405. cis-aconitate(3-) to isocitrate (No1) (r_2305No1)
   1.382e-10 prot_C5DUM4 + pmet_r_2305 -> isocitrate  (cytoplasm)
   Genes: C5DUM4_ZYGRC

406. cis-aconitate(3-) to isocitrate (reversible) (arm) (arm_r_2305_REV)
   isocitrate -> pmet_r_2305_REV  (cytoplasm)
   Genes: C5DUM4_ZYGRC or C5E1M3_ZYGRC

407. cis-aconitate(3-) to isocitrate (reversible) (No1) (r_2305_REVNo1)
   1.382e-10 prot_C5DUM4 + pmet_r_2305_REV -> cis-aconitate + H2O  (cytoplasm)
   Genes: C5DUM4_ZYGRC

408. citrate to cis-aconitate(3-), cytoplasmic (reversible) (arm) (arm_r_0303_REV)
   cis-aconitate + H2O -> pmet_r_0303_REV  (cytoplasm)
   Genes: C5DUM4_ZYGRC or C5E1M3_ZYGRC

409. citrate to cis-aconitate(3-), cytoplasmic (reversible) (No1) (r_0303_REVNo1)
   1.382e-10 prot_C5DUM4 + pmet_r_0303_REV -> citrate  (cytoplasm)
   Genes: C5DUM4_ZYGRC

410. citrate to cis-aconitate(3-), cytoplasmic (reversible) (No2) (r_0303_REVNo2)
   1.382e-10 prot_C5E1M3 + pmet_r_0303_REV -> citrate  (cytoplasm)
   Genes: C5E1M3_ZYGRC

411. cis-aconitate(3-) to isocitrate (reversible) (No2) (r_2305_REVNo2)
   1.382e-10 prot_C5E1M3 + pmet_r_2305_REV -> cis-aconitate + H2O  (cytoplasm)
   Genes: C5E1M3_ZYGRC

412. cis-aconitate(3-) to isocitrate (No2) (r_2305No2)
   1.382e-10 prot_C5E1M3 + pmet_r_2305 -> isocitrate  (cytoplasm)
   Genes: C5E1M3_ZYGRC

413. citrate to cis-aconitate(3-), cytoplasmic (No2) (r_0303No2)
   1.382e-10 prot_C5E1M3 + pmet_r_0303 -> cis-aconitate + H2O  (cytoplasm)
   Genes: C5E1M3_ZYGRC

414. itaconate-CoA ligase (ADP-forming) (No1) (r_0668No1)
   ATP [mitochondrion] + CoA [mitochondrion] + itaconate [mitochondrion] + 4.7241e-06 prot_C5DW24 [cytoplasm] + 4.7241e-06 prot_C5DYJ8 [cytoplasm] -> ADP [mitochondrion] + itaconyl-CoA [mitochondrion] + phosphate [mitochondrion]
   Genes: C5DYJ8_ZYGRC and C5DW24_ZYGRC

415. itaconate-CoA ligase (ADP-forming) (reversible) (No1) (r_0668_REVNo1)
   ADP [mitochondrion] + itaconyl-CoA [mitochondrion] + phosphate [mitochondrion] + 1.2626e-05 prot_C5DW24 [cytoplasm] + 1.2626e-05 prot_C5DYJ8 [cytoplasm] -> ATP [mitochondrion] + CoA [mitochondrion] + itaconate [mitochondrion]
   Genes: C5DYJ8_ZYGRC and C5DW24_ZYGRC

416. nucleoside diphosphate kinase (No1) (r_0802No1)
   ATP + dIDP + 1.3323e-07 prot_C5DWY9 -> ADP + dITP  (cytoplasm)
   Genes: C5DWY9_ZYGRC

417. nucleoside diphosphate kinase (reversible) (No1) (r_0802_REVNo1)
   ADP + dITP + 2.0886e-05 prot_C5DWY9 -> ATP + dIDP  (cytoplasm)
   Genes: C5DWY9_ZYGRC

418. nucleoside diphosphate kinase (No1) (r_0803No1)
   ATP + dUDP + 1.3323e-07 prot_C5DWY9 -> ADP + dUTP  (cytoplasm)
   Genes: C5DWY9_ZYGRC

419. nucleoside diphosphate kinase (reversible) (No1) (r_0803_REVNo1)
   ADP + dUTP + 2.0886e-05 prot_C5DWY9 -> ATP + dUDP  (cytoplasm)
   Genes: C5DWY9_ZYGRC